7-cyano-7-deazaguanine biosynthesis in Caldicellulosiruptor obsidiansis OB47

Class: Purine metabolism. Proteins placed by automatic annotation (unreviewed entries).

Member: 6-carboxytetrahydropterin synthase (EC 4.1.2.50). Genes: COB47_0391 (D9TI95)
  7,8-dihydroneopterin 3'-triphosphate + H2O = 6-carboxy-5,6,7,8-tetrahydropterin + triphosphate + acetaldehyde + 2 H(+) [RHEA:27966]
Member: 7-carboxy-7-deazaguanine synthase (EC 4.3.99.3). Genes: queE (COB47_0198, D9THJ1)
  6-carboxy-5,6,7,8-tetrahydropterin + H(+) = 7-carboxy-7-carbaguanine + NH4(+) [RHEA:27974]
Member: 7-cyano-7-deazaguanine synthase (EC 6.3.4.20). Genes: queC (COB47_0181, D9THH6)
  7-carboxy-7-carbaguanine + NH4(+) + 2 ATP = 7-cyano-7-carbaguanine + 2 AMP + 2 diphosphate + 2 H(+) [RHEA:27982]
